# Clostridiaceae bacterium 35-E11

Carbohydrate-active enzymes of this genome, by CAZy family (locus or protein name [GenBank protein]).
Taxonomy ID: 3039679
Lineage: cellular organisms; Bacteria; Bacillati; Bacillota; Clostridia; Eubacteriales; Clostridiaceae; unclassified Clostridiaceae
Glycoside Hydrolases (GH) in 10 proteins; GlycosylTransferases (GT) in 34 proteins; Carbohydrate Esterases (CE) in 4 proteins; Carbohydrate-Binding Modules (CBM) in 10 proteins

GH2
  QBE52_05035 (EbgA) [WZL74105.1]
GH3
  QBE52_05545 (NagZ) [WZL74203.1]
GH18
  QBE52_14345 [WZL72259.1]
  QBE52_05180 [WZL74134.1]
  QBE52_15830 [WZL72516.1]
  QBE52_01545 [WZL73442.1]
GH23
  QBE52_08275 [WZL75015.1]
GH26
  QBE52_13485 [WZL72108.1]
GH42
  QBE52_18395 [WZL72992.1]
GT2
  QBE52_02625 (fragment) [WZL73649.1]
  QBE52_16845 [WZL72710.1]
  QBE52_11040 [WZL71642.1]
  QBE52_02630 [WZL73650.1]
  QBE52_09560 [WZL74912.1]
  QBE52_10260 [WZL71495.1]
  QBE52_02615 [WZL73647.1]
GT2+GTnc
  QBE52_02590 [WZL73642.1]
GT4
  QBE52_10275 [WZL71498.1]
  QBE52_02600 (fragment) [WZL73644.1]
  QBE52_08460 (fragment) [WZL74706.1]
  QBE52_10350 [WZL71511.1]
  QBE52_07805 [WZL74585.1]
  QBE52_10335 (MurJ) [WZL71508.1]
  QBE52_02760 [WZL73674.1]
  QBE52_10320 [WZL71506.1]
  QBE52_08455 (fragment) [WZL74705.1]
  QBE52_10330 [WZL71507.1]
  QBE52_02755 [WZL73673.1]
GT26
  QBE52_13870 [WZL72168.1]
GT28
  QBE52_18640 [WZL73038.1]
  QBE52_05915 [WZL74272.1]
  QBE52_08625 (MurG) [WZL74739.1]
GT51
  QBE52_07605 [WZL74546.1]
  QBE52_00710 [WZL73292.1]
GT119
  QBE52_11350 [WZL71704.1]
  QBE52_08620 (SpovE) [WZL74738.1]
  QBE52_10710 (RodA) [WZL71578.1]
  QBE52_05900 [WZL74269.1]
GTnc
  QBE52_03155 (PseG) [WZL73747.1]
  QBE52_02780 [WZL73678.1]
  QBE52_02795 [WZL73681.1]
  QBE52_10255 [WZL71494.1]
CE4
  QBE52_09460 (fragment) [WZL74894.1]
  QBE52_06865 [WZL74455.1]
  QBE52_16120 [WZL72571.1]
CE9
  QBE52_18550 (NagA) [WZL73021.1]
CBM50
  QBE52_09840 [WZL71416.1]
  QBE52_02095 [WZL73546.1]
  QBE52_05535 (SafA) [WZL74201.1]
  QBE52_17800 [WZL72884.1]
  QBE52_18900 [WZL73087.1]
  QBE52_12430 [WZL71910.1]
CBM50+CBM50
  QBE52_13845 [WZL72163.1]
CBM50+CBM50+CBM50+CBM50
  QBE52_07730 [WZL74571.1]
CBM50+CBM50+GH18
  QBE52_06090 [WZL74305.1]
CBM54
  QBE52_15805 [WZL72511.1]